Polypeptide chain elongation in Neisseria arctica

Class: Protein biosynthesis. Proteins placed by automatic annotation (unreviewed entries).

Other members. Genes: efp (PL75_08590, A0A0J1C232)
